# Protein modification > phosphorylation > TKL protein kinase superfamily > protein kinase (DUF26)

Organism: Citrus clementina
Source: MapMan bin assignment (PLAZA 5.0)

Genes assigned to this bin (13):
- LOC18038831 (cysteine-rich receptor-like protein kinase 26)
- Ciclev10030965m.g
- Ciclev10014504m.g
- LOC18044856 (cysteine-rich receptor-like protein kinase 2)
- LOC18039775 (cysteine-rich receptor-like protein kinase 2)
- LOC18052716 (putative receptor-like protein kinase At4g00960)
- LOC18046536 (cysteine-rich receptor-like protein kinase 25)
- LOC18052711 (putative receptor-like protein kinase At4g00960)
- LOC18052475 (cysteine-rich receptor-like protein kinase 10)
- Ciclev10023678m.g
- LOC18050884 (cysteine-rich receptor-like protein kinase 42)
- LOC18052709 (uncharacterized LOC18052709)
- LOC18046103 (cysteine-rich receptor-like protein kinase 1)

Identifier: 18.4.1.17
Parent bin: Protein modification > phosphorylation > TKL protein kinase superfamily
